Organism: Haloglomus halophilum ZY41, genome GCF_024298885.1 (Euryarchaeota); 2 of 3 orthologous groups of one pathway present.

- LipA, Lipoate synthase (COG0320; EC 2.8.1.8): NL114_RS11900 (WP_254821138.1, 310 aa)
  [[Fe-S] cluster scaffold protein carrying a second [4Fe-4S](2+) cluster] + N(6)-octanoyl-L-lysyl-[protein] + 2 oxidized [2Fe-2S]-[ferredoxin] + 2 S-adenosyl-L-methionine + 4 H(+) = [[Fe-S] cluster scaffold protein] + N(6)-[(R)-dihydrolipoyl]-L-lysyl-[protein] + 4 Fe(3+) + 2 hydrogen sulfide + 2 5'-deoxyadenosine + 2 L-methionine + 2 reduced [2Fe-2S]-[ferredoxin]
- LplA, Lipoate-protein ligase A (COG0095; EC 6.3.1.20): NL114_RS03155 (WP_254823351.1, 229 aa), NL114_RS08065 (WP_254824277.1, 294 aa)
  L-lysyl-[lipoyl-carrier protein] + (R)-lipoate + ATP = N(6)-[(R)-lipoyl]-L-lysyl-[lipoyl-carrier protein] + AMP + diphosphate + H(+)
Not found in this genome: LipB (COG0321)

Pathway or system: Lipoate biosynthesis.
